# Lysine biosynthesis - Archaeoglobus veneficus
KEGG pathway ave00300
Organism: Archaeoglobus veneficus (Prokaryotes > Archaea > Methanobacteriota > Archaeoglobus)
Derived from the reference map by orthology, which does not show that the pathway is active here.
Class: Metabolism > Amino acid metabolism

Lysine biosynthesis, DAP aminotransferase pathway, aspartate => lysine (module M00527, complete in this genome):
1. L-Aspartate => 4-Phospho-L-aspartate. ATP + L-Aspartate <=> ADP + 4-Phospho-L-aspartate (R00480, EC 2.7.2.4). Catalysed by aspartate kinase: Arcve_1361.
2. 4-Phospho-L-aspartate => L-Aspartate 4-semialdehyde. L-Aspartate 4-semialdehyde + Orthophosphate + NADP+ <=> 4-Phospho-L-aspartate + NADPH + H+ (R02291, EC 1.2.1.11). Catalysed by aspartate-semialdehyde dehydrogenase: Arcve_2134.
3. L-Aspartate 4-semialdehyde => (2S,4S)-4-Hydroxy-2,3,4,5-tetrahydrodipicolinate. L-Aspartate 4-semialdehyde + Pyruvate <=> (2S,4S)-4-Hydroxy-2,3,4,5-tetrahydrodipicolinate + H2O (R10147, EC 4.3.3.7). Catalysed by 4-hydroxy-tetrahydrodipicolinate synthase: Arcve_1937.
4. (2S,4S)-4-Hydroxy-2,3,4,5-tetrahydrodipicolinate => 2,3,4,5-Tetrahydrodipicolinate. 2,3,4,5-Tetrahydrodipicolinate + NAD+ + H2O <=> (2S,4S)-4-Hydroxy-2,3,4,5-tetrahydrodipicolinate + NADH + H+ (R04198, EC 1.17.1.8). Catalysed by 4-hydroxy-tetrahydrodipicolinate reductase: Arcve_1936. Alternatively: 2,3,4,5-Tetrahydrodipicolinate + NADP+ + H2O <=> (2S,4S)-4-Hydroxy-2,3,4,5-tetrahydrodipicolinate + NADPH + H+ (R04199, EC 1.17.1.8). Catalysed by 4-hydroxy-tetrahydrodipicolinate reductase: Arcve_1936.
5. 2,3,4,5-Tetrahydrodipicolinate <=> LL-2,6-Diaminoheptanedioate. LL-2,6-Diaminoheptanedioate + 2-Oxoglutarate <=> 2,3,4,5-Tetrahydrodipicolinate + L-Glutamate + H2O (R07613, EC 2.6.1.83). Catalysed by LL-diaminopimelate aminotransferase: Arcve_2097.
6. LL-2,6-Diaminoheptanedioate <=> meso-2,6-Diaminoheptanedioate (R02735, EC 5.1.1.7). Catalysed by diaminopimelate epimerase: Arcve_0919.
7. meso-2,6-Diaminoheptanedioate => L-Lysine. meso-2,6-Diaminoheptanedioate <=> L-Lysine + CO2 (R00451, EC 4.1.1.20). Catalysed by diaminopimelate decarboxylase: Arcve_2098.

Lysine biosynthesis, succinyl-DAP pathway, aspartate => lysine (module M00016, partly present):
1. L-Aspartate => 4-Phospho-L-aspartate. Reaction R00480 (Arcve_1361), as in step 1 of module M00527.
2. 4-Phospho-L-aspartate => L-Aspartate 4-semialdehyde. Reaction R02291 (Arcve_2134), as in step 2 of module M00527.
3. L-Aspartate 4-semialdehyde => (2S,4S)-4-Hydroxy-2,3,4,5-tetrahydrodipicolinate. Reaction R10147 (Arcve_1937), as in step 3 of module M00527.
4. (2S,4S)-4-Hydroxy-2,3,4,5-tetrahydrodipicolinate => 2,3,4,5-Tetrahydrodipicolinate. Reaction R04198 (Arcve_1936), as in step 4 of module M00527. Alternatively: Reaction R04199 (Arcve_1936), as in step 4 of module M00527.
5. 2,3,4,5-Tetrahydrodipicolinate => N-Succinyl-2-L-amino-6-oxoheptanedioate. Reaction R04365. No gene is listed for this step.
6. N-Succinyl-2-L-amino-6-oxoheptanedioate <=> N-Succinyl-LL-2,6-diaminoheptanedioate. N-Succinyl-LL-2,6-diaminoheptanedioate + 2-Oxoglutarate <=> N-Succinyl-2-L-amino-6-oxoheptanedioate + L-Glutamate (R04475, EC 2.6.1.17). Catalysed by acetylornithine/N-succinyldiaminopimelate aminotransferase: Arcve_1983.
7. N-Succinyl-LL-2,6-diaminoheptanedioate => LL-2,6-Diaminoheptanedioate. N-Succinyl-LL-2,6-diaminoheptanedioate + H2O <=> Succinate + LL-2,6-Diaminoheptanedioate (R02734, EC 3.5.1.18). Catalysed by succinyl-diaminopimelate desuccinylase: Arcve_1145.
8. LL-2,6-Diaminoheptanedioate <=> meso-2,6-Diaminoheptanedioate. Reaction R02735 (Arcve_0919), as in step 6 of module M00527.
9. meso-2,6-Diaminoheptanedioate => L-Lysine. Reaction R00451 (Arcve_2098), as in step 7 of module M00527.

Further reactions:
* L-Homoserine <=> L-Aspartate 4-semialdehyde. L-Homoserine + NAD+ <=> L-Aspartate 4-semialdehyde + NADH + H+ (R01773, EC 1.1.1.3). Catalysed by homoserine dehydrogenase: Arcve_1587.
* L-Homoserine <=> L-Aspartate 4-semialdehyde. L-Homoserine + NADP+ <=> L-Aspartate 4-semialdehyde + NADPH + H+ (R01775, EC 1.1.1.3). Catalysed by homoserine dehydrogenase: Arcve_1587.

Compounds on the reference map, across all species:
Acetyl-CoA; 2-Oxoglutarate; L-Lysine; L-Aspartate; L-Homoserine; 2-Oxoadipate; L-Aspartate 4-semialdehyde; N6-(L-1,3-Dicarboxypropyl)-L-lysine; LL-2,6-Diaminoheptanedioate; meso-2,6-Diaminoheptanedioate; L-2-Aminoadipate; (R)-2-Hydroxybutane-1,2,4-tricarboxylate; 4-Phospho-L-aspartate; L-2-Amino-6-oxoheptanedioate; 2,3,4,5-Tetrahydrodipicolinate; (Z)-But-1-ene-1,2,4-tricarboxylate; L-2-Aminoadipate 6-semialdehyde; N6-Acetyl-LL-2,6-diaminoheptanedioate; N-Succinyl-LL-2,6-diaminoheptanedioate; N-Succinyl-2-L-amino-6-oxoheptanedioate; UDP-N-acetylmuramoyl-L-alanyl-gamma-D-glutamyl-meso-2,6-diaminopimelate; UDP-N-acetylmuramoyl-L-alanyl-D-glutamyl-6-carboxy-L-lysyl-D-alanyl-D-alanine; alpha-Aminoadipoyl-S-acyl enzyme; N-Acetyl-L-2-amino-6-oxopimelate; L-2-Aminoadipate adenylate; Homoisocitrate; L-Pyrrolysine; LysW-gamma-L-alpha-aminoadipate; LysW-gamma-L-alpha-aminoadipyl 6-phosphate; LysW-gamma-L-alpha-aminoadipate 6-semialdehyde; LysW-gamma-L-lysine; (2S,4S)-4-Hydroxy-2,3,4,5-tetrahydrodipicolinate; (2R,3R)-3-Methylornithine; (2R,3R)-3-Methylornithinyl-N6-lysine; (2R,3R)-3-Methylglutamyl-5-semialdehyde-N6-lysine

Modules complete in this genome:
* Lysine biosynthesis, DAP aminotransferase pathway, aspartate => lysine (M00527)

Related pathways:
* Glycolysis / Gluconeogenesis; Citrate cycle (TCA cycle); Alanine, aspartate and glutamate metabolism; Glycine, serine and threonine metabolism; Lysine degradation; Pyruvate metabolism
